Mycolic acid biosynthesis in Lentzea albidocapillata

Class: Lipid metabolism. Proteins placed by automatic annotation (unreviewed entries).

Member: enoyl-[acyl-carrier-protein] reductase (NADH) (EC 1.3.1.9). Genes: SAMN05660733_08022 (A0A1W2FTM5)
  a 2,3-saturated acyl-[ACP] + NAD(+) = a (2E)-enoyl-[ACP] + NADH + H(+) [RHEA:10240]
